RNA processing > RNA surveillance > mRNA deadenylation-dependent decay > mRNA deadenylation > CCR4-NOT complex
Zea mays, MapMan bin assignment (PLAZA 5.0)

Identifier: 16.4.2.1.2
Parent bin: RNA processing > RNA surveillance > mRNA deadenylation-dependent decay > mRNA deadenylation
Child terms with annotated genes: RNA processing > RNA surveillance > mRNA deadenylation-dependent decay > mRNA deadenylation > CCR4-NOT complex > deadenylase component CCR4 (1); RNA processing > RNA surveillance > mRNA deadenylation-dependent decay > mRNA deadenylation > CCR4-NOT complex > scaffold component NOT1 (3); RNA processing > RNA surveillance > mRNA deadenylation-dependent decay > mRNA deadenylation > CCR4-NOT complex > component NOT2 (2); RNA processing > RNA surveillance > mRNA deadenylation-dependent decay > mRNA deadenylation > CCR4-NOT complex > component NOT3/5 (2); RNA processing > RNA surveillance > mRNA deadenylation-dependent decay > mRNA deadenylation > CCR4-NOT complex > component NOT4 (5)

RNA processing > RNA surveillance > mRNA deadenylation-dependent decay > mRNA deadenylation > CCR4-NOT complex > deadenylase component CCR4 (1):
Zm00001eb223140

RNA processing > RNA surveillance > mRNA deadenylation-dependent decay > mRNA deadenylation > CCR4-NOT complex > scaffold component NOT1 (3):
- LOC100383837 (uncharacterized LOC100383837)
- LOC100502409 (uncharacterized LOC100502409)
- LOC103653357 (CCR4-NOT transcription complex subunit 1)

RNA processing > RNA surveillance > mRNA deadenylation-dependent decay > mRNA deadenylation > CCR4-NOT complex > component NOT2 (2):
- LOC100381661 (uncharacterized LOC100381661)
- LOC100281429 (uncharacterized LOC100281429)

RNA processing > RNA surveillance > mRNA deadenylation-dependent decay > mRNA deadenylation > CCR4-NOT complex > component NOT3/5 (2):
LOC100193927, LOC103643788

RNA processing > RNA surveillance > mRNA deadenylation-dependent decay > mRNA deadenylation > CCR4-NOT complex > component NOT4 (5):
- LOC100381591 (uncharacterized LOC100381591)
- LOC100384257 (RNA binding (RRM/RBD/RNP motifs) family protein)
- LOC103647171 (uncharacterized LOC103647171)
- LOC103649602 (RNA binding (RRM/RBD/RNP motifs) family protein)
- Zm00001eb417060
